Organism: Zea mays
Source: MapMan bin assignment (MapMan store resource 537)

Genes assigned to this bin (3):
- LOC100272953 (uncharacterized LOC100272953)
- LOC542698 (isocitrate dehydrogenase [NAD] regulatory subunit 1, mitochondrial)
- LOC100274026 (uncharacterized LOC100274026)

MapMan bin: Cellular respiration > tricarboxylic acid cycle > isocitrate dehydrogenase heterodimer > regulatory component
Identifier: 2.3.3.2
Parent bin: Cellular respiration > tricarboxylic acid cycle > isocitrate dehydrogenase heterodimer
